EMBL GEMs Deinococcus hopiensis KR 140: Lipids
Organism: Deinococcus hopiensis KR 140
7 reactions and 7 genes.
The model file names no subsystems; reactions are grouped by the subsystem or pathway that their identifiers have in BiGG, VMH, KEGG or MetaCyc, so a group may be only a fragment of its pathway.

- Acetyl-CoA + Decanoyl CoA <=> 3-Oxododecanoyl-CoA + CoA in the cytosol. Acetyl CoA C acyltransferase  decanoyl CoA (EC 2.3.1.16), encoded by WP_084049524.1.
- Acetyl-CoA + Dodecanoyl CoA n C120CoA <=> 3-Oxotetradecanoyl-CoA + CoA in the cytosol. Acetyl CoA C acyltransferase  dodecanoyl CoA, encoded by WP_084049524.1.
- O2 + 2 2-Methylbutanoyl-CoA => 2 H2O + 2 Trans-2-Methylbut-2-enoyl-CoA in the cytosol. Acyl CoA dehydrogenase  2 methylbutnoyl CoA (EC 1.3.99.2), encoded by WP_084049355.1 or WP_084049467.1.
- NAD+ + Decanoyl CoA <=> Trans-Dec-2-enoyl-CoA + H+ + NADH in the cytosol. Acyl CoA dehydrogenase  decanoyl CoA (EC 1.1.1, 1.3.99.3), encoded by WP_084048667.1.
- NAD+ + Dodecanoyl CoA n C120CoA <=> H+ + NADH + Trans Dodec 2 enoyl CoA in the cytosol. Acyl CoA dehydrogenase  dodecanoyl CoA, encoded by WP_084048667.1.
- NAD+ + 3-Hydroxy-2-methylpropanoate => H+ + NADH + S Methylmalonate semialdehyde in the cytosol. 3 hydroxyacyl CoA dehydrogenase, encoded by WP_084049526.1.
- Acetyl-CoA + 17 H+ + 6 Malonyl-CoA + 12 NADPH => 6 CO2 + 7 CoA + 5 H2O + 12 NADP+ + Tetradecanoate (n-C14:0) in the cytosol. B-ketoacyl synthetase (n-C14:0) (EC 2.3.1.41), encoded by WP_084049900.1 and WP_084051304.1.

Genes: WP_084049524.1, WP_084049355.1, WP_084049467.1, WP_084048667.1, WP_084049526.1, WP_084049900.1, WP_084051304.1